Organism: Gordonia sihwensis NBRC 108236. Proteins placed by automatic annotation (unreviewed entries).

Member: glucose-1-phosphate adenylyltransferase (EC 2.7.7.27). Genes: glgC (GSI01S_10_00740, L7LK82)
  alpha-D-glucose 1-phosphate + ATP + H(+) = ADP-alpha-D-glucose + diphosphate [RHEA:12120]
Other members. Genes: glgB (GSI01S_44_00070, L7LPF0)

Pathway: glycogen biosynthesis (glycan biosynthesis) in Gordonia sihwensis NBRC 108236.
